Organism: Chlamydomonas reinhardtii
Source: MapMan bin assignment (PLAZA 5.0)

Genes assigned to this bin (1):
- CHLRE_09g408550v5 (uncharacterized protein)

MapMan bin: Protein homeostasis > ubiquitin-proteasome system > ubiquitin-fold protein conjugation > SUMO conjugation (sumoylation) > SUMO activating E1 heterodimer > small component SAE1
Identifier: 19.2.2.2.2.1
Parent bin: Protein homeostasis > ubiquitin-proteasome system > ubiquitin-fold protein conjugation > SUMO conjugation (sumoylation) > SUMO activating E1 heterodimer
